MapMan bin: Protein biosynthesis > ribosome biogenesis > rRNA biosynthesis > post-transcriptional rRNA modification > methylation > rRNA adenosine dimethylase (DIM1A)
Species: Oryza alta
Database: MapMan bin assignment (PLAZA 5.0)
Identifier: 17.1.1.2.1.1
Parent bin: Protein biosynthesis > ribosome biogenesis > rRNA biosynthesis > post-transcriptional rRNA modification > methylation

Genes assigned to this bin (1):
- GWHGAZTO007517
